A KEGG organism pathway
Organism: Corynebacterium amycolatum (Prokaryotes > Bacteria > Actinomycetota > Corynebacterium)
Derived from the reference map by orthology, which does not show that the pathway is active here.

Reactions:
- 3-Hydroxyanthranilate => Cinnavalininate. 2 3-Hydroxyanthranilate + 4 Oxygen <=> Cinnavalininate + 2 Superoxide + 2 Hydrogen peroxide + 2 H+ (R02670, EC 1.11.1.6). Catalysed by catalase: I6I65_08450.
- (Indol-3-yl)acetamide => Indole-3-acetate. (Indol-3-yl)acetamide + H2O <=> Indole-3-acetate + Ammonia (R03096, EC 3.5.1.4). Catalysed by amidase: I6I65_06275.
- 2-Oxoadipate => Glutaryl-CoA. 2-Oxoadipate + CoA + NAD+ <=> Glutaryl-CoA + CO2 + NADH + H+ (R01933, EC 1.2.1.-). Catalysed by dihydrolipoyl dehydrogenase: lpdA (I6I65_08780).
- Crotonoyl-CoA => (S)-3-Hydroxybutanoyl-CoA. (S)-3-Hydroxybutanoyl-CoA <=> Crotonoyl-CoA + H2O (R03026, EC 4.2.1.17). Catalysed by enoyl-CoA hydratase: I6I65_06655; 3-hydroxyacyl-CoA dehydrogenase / enoyl-CoA hydratase / 3-hydroxybutyryl-CoA epimerase: I6I65_06840.
- (S)-3-Hydroxybutanoyl-CoA => Acetoacetyl-CoA. (S)-3-Hydroxybutanoyl-CoA + NAD+ <=> Acetoacetyl-CoA + NADH + H+ (R01975, EC 1.1.1.35). Catalysed by 3-hydroxyacyl-CoA dehydrogenase / enoyl-CoA hydratase / 3-hydroxybutyryl-CoA epimerase: I6I65_06840.
- Acetoacetyl-CoA => Acetyl-CoA. 2 Acetyl-CoA <=> CoA + Acetoacetyl-CoA (R00238, EC 2.3.1.9). Catalysed by acetyl-CoA C-acetyltransferase: I6I65_05780, I6I65_06835, I6I65_09950.

The pathway described above: Tryptophan metabolism - Corynebacterium amycolatum
KEGG pathway camc00380
Class: Metabolism > Amino acid metabolism
